Urate degradation in Pelagicoccus albus

Class: Purine metabolism. Proteins placed by automatic annotation (unreviewed entries).

Sub-pathway: (S)-allantoin from urate
Step 3 of 3: 2-oxo-4-hydroxy-4-carboxy-5-ureidoimidazoline decarboxylase (EC 4.1.1.97). Genes: uraD (H5P27_05245, A0A7X1B6T3)
  5-hydroxy-2-oxo-4-ureido-2,5-dihydro-1H-imidazole-5-carboxylate + H(+) = (S)-allantoin + CO2 [RHEA:26301]
